1756987.3 (emmamglass/ProbioticsAndWomensHealth): Pentose phosphate pathway
Organism: Peptoniphilus vaginalis
12 reactions and 13 genes.
The model file names no subsystems; reactions are grouped by the subsystem or pathway that their identifiers have in BiGG, VMH, KEGG or MetaCyc, so a group may be only a fragment of its pathway.
Identifiers like top:TOPB45_1464 are KEGG genes, often of other species, which seem to stand in for this genome's matching genes.

1. 2-Deoxy-D-Ribose-5-Phosphate Acetaldehyde-Lyase (D-Glyceraldehyde-3-Phosphate-Forming), EC 4.1.2.4
   deoxyribose-5-phosphate ⇌ Acetaldehyde + Glyceraldehyde3-phosphate  (cytosol)
   Genes: top:TOPB45_1464 or phar:NCTC13077_00815

2. Transketolase, EC 2.2.1.1
   alpha-D-Ribose 5-phosphate + D-Xylulose5-phosphate ⇌ Sedoheptulose7-phosphate + Glyceraldehyde3-phosphate  (cytosol)
   Genes: phar:NCTC13077_00124

3. D-Fructose 6-phosphate:D-glyceraldehyde-3-phosphate glycolaldehyde transferase, EC 2.2.1.1
   D-Xylulose5-phosphate + D-Erythrose4-phosphate ⇌ Glyceraldehyde3-phosphate + 6-O-phosphonato-beta-D-fructofuranose  (cytosol)
   Genes: phar:NCTC13077_00124

4. Transaldolase, EC 2.2.1.2
   Glyceraldehyde3-phosphate + Sedoheptulose7-phosphate ⇌ D-fructose-6-phosphate + D-Erythrose4-phosphate  (cytosol)
   Genes: phar:NCTC13077_00830

5. Ribokinase, EC 2.7.1.15
   D-Ribose + ATP ⇌ ADP + H+ + ribose-5-phosphate  (cytosol)
   Genes: mbj:KQ51_01759

6. 5-phosphoribose isomerase, EC 5.3.1.6
   ribose-5-phosphate ⇌ D-Ribulose5-phosphate  (cytosol)
   Genes: phar:NCTC13077_00441 or pcay:FRD00_24375

7. Phosphogluconate Dehydrogenase (Decarboxylating), EC 1.1.1.351, 1.1.1.44
   6-Phospho-D-gluconate + NADP ⇌ NADPH + CO2 + D-Ribulose5-phosphate  (cytosol)
   Genes: snu:SPNA45_01674

8. Erythrose-4-Phosphate Epimerase, EC 5.1.3.1
   D-Ribulose5-phosphate ⇌ D-Xylulose5-phosphate  (cytosol)
   Genes: phar:NCTC13077_00769

9. 5-phosphoribose pyrophosphorylase, EC 2.7.6.1
   ATP + ribose-5-phosphate ⇌ AMP + H+ + PRPP  (cytosol)
   Genes: phar:NCTC13077_01217

10. Deoxyribokinase, EC 2.7.1.15
   ADP + H+ + deoxyribose-5-phosphate ⇌ Thyminose + ATP  (cytosol)
   Genes: mbj:KQ51_01759

11. Gluconokinase, EC 2.7.1.12
   GLCN + ATP ⇌ ADP + H+ + 6-Phospho-D-gluconate  (cytosol)
   Genes: psj:PSJM300_09350

12. Phosphoglucomutase, EC 5.4.2.2, 5.4.2.7
   Ribose 1-phosphate ⇌ alpha-D-Ribose 5-phosphate  (cytosol)
   Genes: phar:NCTC13077_00909 or stur:STURON_00823